Cholesterol degradation in Nitrospiraceae bacterium
Subsystem of Nitrospiraceae bacterium isolate NOB01 (Dengtongchu/Genome-metabolic-model), a genome-scale metabolic model of Nitrospiraceae bacterium. It holds 29 reactions and 1 gene.
The model file names no subsystems; reactions are grouped by the subsystem or pathway that their identifiers have in BiGG, VMH, KEGG or MetaCyc, so a group may be only a fragment of its pathway.

1. MNXR19104
   Chsterol c + NAD+ -> Cholest-4-en-3-one + H+ + NADH  (cytosol)
   Genes: MEX5215769_1

2. MNXR19061
   Cholest-4-en-3-one + NADH + O2 -> H+ + H2O + 26-Hydroxycholest-4-en-3-one + NAD+  (cytosol)

3. CYP2
   26-Hydroxycholest-4-en-3-one + NAD+ -> H+ + NADH + 26-Oxocholest-4-en-3-one  (cytosol)

4. CYP3
   H+ + NADH + O2 + 26-Oxocholest-4-en-3-one -> 26-Carboxycholest-4-en-3-one + H2O + NAD+  (cytosol)

5. MNXR86378
   ATP + 26-Carboxycholest-4-en-3-one + CoA + 3 H+ -> ADP + CoA-cholest-4-en-3-one C8 side chain + Phosphate  (cytosol)

6. MNXR87732
   CoA-cholest-4-en-3-one C8 side chain + FAD -> CoA-24-ene-cholest-4-en-3-one C8 side chain + FADH2  (cytosol)

7. ECHA191
   CoA-24-ene-cholest-4-en-3-one C8 side chain + H2O <-> CoA-24-hydroxy-cholest-4-en-3-one C8 side chain  (cytosol)

8. FADB2
   CoA-24-hydroxy-cholest-4-en-3-one C8 side chain + NAD+ -> H+ + NADH + CoA-24-one-cholest-4-en-3-one C8 side chain  (cytosol)

9. MNXR76950
   CoA + CoA-24-one-cholest-4-en-3-one C8 side chain -> CoA-cholest-4-en-3-one C5 side chain + Propanoyl-CoA  (cytosol)

10. MNXR87732
   CoA-cholest-4-en-3-one C5 side chain + FAD -> CoA-22-ene-cholest-4-en-3-one C5 side chain + FADH2  (cytosol)

11. ECHA192
   CoA-22-ene-cholest-4-en-3-one C5 side chain + H2O <-> CoA-22-hydroxy-cholest-4-en-3-one C5 side chain  (cytosol)

12. FADB3
   CoA-22-hydroxy-cholest-4-en-3-one C5 side chain + NAD+ -> H+ + NADH + CoA-22-one-cholest-4-en-3-one C5 side chain  (cytosol)

13. MNXR22325
   CoA + CoA-22-one-cholest-4-en-3-one C5 side chain -> Acetyl-CoA + CoA-cholest-4-en-3-one C3 side chain  (cytosol)

14. MNXR87738
   CoA-cholest-4-en-3-one C3 side chain + FAD + H+ -> CoA-20-ene-cholest-4-en-3-one C5 side chain + FADH2  (cytosol)

15. ECHA193
   CoA-20-ene-cholest-4-en-3-one C5 side chain + H2O <-> CoA-20-hydroxy-cholest-4-en-3-one C5 side chain  (cytosol)

16. MNXR76960
   CoA-20-hydroxy-cholest-4-en-3-one C5 side chain -> Androst-4-ene-3,17-dione + 4 H+ + Propanoyl-CoA  (cytosol)

17. MNXR85993
   Androst-4-ene-3,17-dione + NAD+ -> Androsta-1,4-diene-3,17-dione + H+ + NADH  (cytosol)

18. R09860
   Androsta-1,4-diene-3,17-dione + H+ + NADH + O2 -> 9alpha-Hydroxyandrosta-1,4-diene-3,17-dione + H2O + NAD+  (cytosol)

19. MNXR19078
   9alpha-Hydroxyandrosta-1,4-diene-3,17-dione -> Secophenol  (cytosol)

20. MNXR75761
   Secophenol + Reduced FMN + O2 -> 3,4-Dihydroxy-9,10-secoandrosta-1,3,5(10)-triene-9,17-dione + FMN C17H19N4O9P + H2O  (cytosol)

21. R04597
   3,4-Dihydroxy-9,10-secoandrosta-1,3,5(10)-triene-9,17-dione + O2 -> 9,10-disecoandrosta-1(10),2-dien-4-oate  (cytosol)

22. MNXR76953
   9,10-disecoandrosta-1(10),2-dien-4-oate + H2O -> (2Z,4Z)-2-Hydroxyhexa-2,4-dienoic acid + 3-[(3aS,4S,7aS)-7a-Methyl-1,5-dioxo-octahydro-1H-inden-4-yl]propanoic acid  (cytosol)

23. R09960
   H2O + (2Z,4Z)-2-Hydroxyhexa-2,4-dienoic acid -> 4-Hydroxy-2-oxohexanoic acid + H+  (cytosol)

24. HIPA
   H+ + 3-[(3aS,4S,7aS)-7a-Methyl-1,5-dioxo-octahydro-1H-inden-4-yl]propanoic acid + NADH -> 3-[(3aS,4S,7aS)-7a-Methyl-1-hydroxy-5-oxo-octahydro-1H-inden-4-yl]propanoic acid + NAD+  (cytosol)

25. IPDAB
   3-[(3aS,4S,7aS)-7a-Methyl-1-hydroxy-5-oxo-octahydro-1H-inden-4-yl]propanoic acid + ATP + CoA + 3 H+ -> 5-hydroxy-3-[(3aS,4S,5R,7aS)-7a-methyl-1,5-dioxo-octahydro-1H-inden-4-yl]propanoyl-CoA + AMP + Diphosphate  (cytosol)

26. MNXR87739
   5-hydroxy-3-[(3aS,4S,5R,7aS)-7a-methyl-1,5-dioxo-octahydro-1H-inden-4-yl]propanoyl-CoA + FAD -> FADH2 + (2E)-3-[(3aS,4S,5R,7aS)-5-hydroxy-7a-methyl-1-oxo-octahydro-1H-inden-4-yl]prop-2-enoyl-CoA  (cytosol)

27. MNXR84970
   H2O + (2E)-3-[(3aS,4S,5R,7aS)-5-hydroxy-7a-methyl-1-oxo-octahydro-1H-inden-4-yl]prop-2-enoyl-CoA -> 3-[(3aS,4S,5R,7aS)-5-hydroxy-7a-methyl-1-oxo-octahydro-1H-inden-4-yl]-3-hydroxypropanoyl-CoA  (cytosol)

28. MNXR22345
   3-[(3aS,4S,5R,7aS)-5-hydroxy-7a-methyl-1-oxo-octahydro-1H-inden-4-yl]-3-hydroxypropanoyl-CoA + NAD+ -> H+ + 3-[(3aS,4S,5R,7aS)-5-hydroxy-7a-methyl-1-oxo-octahydro-1H-inden-4-yl]-3-oxopropanoyl-CoA + NADH  (cytosol)

29. HIAA
   H2O + 3-[(3aS,4S,5R,7aS)-5-hydroxy-7a-methyl-1-oxo-octahydro-1H-inden-4-yl]-3-oxopropanoyl-CoA -> Acetyl-CoA + 3-[(3aS,4S,5R,7aS)-5-hydroxy-7a-methyl-1-oxo-octahydro-1H-indene-4-carboxylate  (cytosol)